NAD biosynthesis in Pseudoleptotrichia goodfellowii JCM16774

Genome GCF_007990505.1 (Fusobacteriota); 3 of 9 orthologous groups present.

- PncB, Nicotinate phosphoribosyltransferase (COG1488; EC 6.3.4.21): FVE72_RS02450 (WP_036056033.1, 461 aa), FVE72_RS03615 (WP_026737290.1, 476 aa)
- NadR, Nicotinamide mononucleotide adenylyltransferase (COG1056; EC 2.7.7.1): FVE72_RS02270 (WP_026737086.1, 362 aa), FVE72_RS08130 (WP_026737948.1, 352 aa)
- NadR3, Ribosylnicotinamide kinase (COG3172; EC 2.7.1.22): FVE72_RS02270 (WP_026737086.1, 362 aa), FVE72_RS08130 (WP_026737948.1, 352 aa)
Not found in this genome: NadB (COG0029), NadA (COG0379), NadC (COG0157), NadD (COG1057), NadE (COG0171), PncC (COG1546)
